A KEGG organism pathway
Organism: Callorhinchus milii (elephant shark) (Eukaryotes > Animals > other Vertebrates > Cartilaginous fishes)
Genes are placed on KEGG's reference pathway by orthology. The organism may not use every step.

## Genes
  pole (103184063): DNA polymerase epsilon catalytic subunit A [K02324; EC 2.7.7.7]
  pole2 (103175351): DNA polymerase epsilon subunit 2 [K02325; EC 2.7.7.7]
  pole3 (103182977): DNA polymerase epsilon subunit 3 [K02326; EC 2.7.7.7]
  pold1 (103191080): DNA polymerase delta catalytic subunit [K02327; EC 2.7.7.7]
  pold2 (103187779): DNA polymerase delta subunit 2 [K02328]
  polb (103191220): DNA polymerase beta [K02330; EC 2.7.7.7, 4.2.99.-]
  polg (103188385): DNA polymerase subunit gamma-1 [K02332; EC 2.7.7.7]
  polg2 (103175603): DNA polymerase subunit gamma-2, mitochondrial isoform X1 [K02333]
  pold3 (103190605): DNA polymerase delta subunit 3 isoform X1 [K03504]
  pole4 (103184515): DNA polymerase epsilon subunit 4 [K03506; EC 2.7.7.7]
  poll (103190566): DNA polymerase lambda [K03512; EC 2.7.7.7, 4.2.99.-]
  mutyh (103182777): LOW QUALITY PROTEIN: adenine DNA glycosylase [K03575; EC 3.2.2.31]
  unga (103184020): uracil DNA glycosylase a isoform X1 [K03648; EC 3.2.2.27]
  mpg (103184976): DNA-3-methyladenine glycosylase [K03652; EC 3.2.2.21]
  ogg1 (103176612): N-glycosylase/DNA lyase isoform X1 [K03660; EC 3.2.2.-, 4.2.99.18]
  fen1 (103173653): flap endonuclease 1 [K04799; EC 3.1.-.-]
  103179676: flap endonuclease 1 [K04799; EC 3.1.-.-]
  parga (103181684): poly(ADP-ribose) glycohydrolase isoform X2 [K07759; EC 3.2.1.143]
  neil1 (103189165): endonuclease 8-like 1 isoform X1 [K10567; EC 3.2.2.-, 4.2.99.18]
  neil3 (103180213): endonuclease 8-like 3 [K10569; EC 3.2.2.-, 4.2.99.18]
  rfc1 (103175893): replication factor C subunit 1 isoform X1 [K10754]
  rfc4 (103179892): replication factor C subunit 4 [K10755]
  rfc2 (103186896): replication factor C subunit 2 [K10755]
  rfc3 (103177200): replication factor C subunit 3 [K10756]
  rfc5 (103184384): replication factor C subunit 5 [K10756]
  nthl1 (103189895): LOW QUALITY PROTEIN: endonuclease III-like protein 1 [K10773; EC 3.2.2.-, 4.2.99.18]
  lig3 (103180521): LOW QUALITY PROTEIN: DNA ligase 3 [K10776; EC 6.5.1.1]
  parp3 (103176762): protein mono-ADP-ribosyltransferase PARP3 [K10798; EC 2.4.2.-]
  parp4 (103186505): protein mono-ADP-ribosyltransferase PARP4 [K10798; EC 2.4.2.-]
  smug1 (103189317): single-strand-selective monofunctional uracil-DNA glycosylase 1 [K10800; EC 3.2.2.-]
  103176743: methyl-CpG-binding domain protein 4 [K10801; EC 3.2.2.-]
  103190056: LOW QUALITY PROTEIN: methyl-CpG-binding domain protein 4-like [K10801; EC 3.2.2.-]
  hmgb2a (103180230): high mobility group protein B2 [K10802]
  tdp1 (103172277): LOW QUALITY PROTEIN: tyrosyl-DNA phosphodiesterase 1 [K10862; EC 3.1.4.-]
  aptx (103187207): aprataxin [K10863; EC 3.6.1.70, 3.6.1.71, 3.6.1.72]
  adprs (103185621): ADP-ribose glycohydrolase ARH3 [K11687; EC 3.2.1.143]
  103179828: LOW QUALITY PROTEIN: G/T mismatch-specific thymine DNA glycosylase [K20813; EC 3.2.2.29]
  parp1 (103187622): poly [ADP-ribose] polymerase 1 [K24070; EC 2.4.2.30]

The pathway described above: Base excision repair - Callorhinchus milii (elephant shark)
KEGG pathway cmk03410
Class: Genetic Information Processing > Replication and repair

Base excision repair (BER) is the predominant DNA damage repair pathway for the processing of small base lesions, derived from oxidation and alkylation damages. BER is normally defined as DNA repair initiated by lesion-specific DNA glycosylases and completed by either of the two sub-pathways: short-patch BER where only one nucleotide is replaced and long-patch BER where 2-13 nucleotides are replaced. Each sub-pathway of BER relies on the formation of protein complexes that assemble at the site of the DNA lesion and facilitate repair in a coordinated fashion. This process of complex formation appears to provide an increase in specificity and efficiency to the BER pathway, thereby facilitating the maintenance of genome integrity by preventing the accumulation of highly toxic repair intermediates.
